Cysteine Metabolism in Methylobacter tundripaludum SV96
Subsystem of EMBL GEMs Methylobacter tundripaludum SV96, a genome-scale metabolic model of Methylobacter tundripaludum SV96. It holds 12 reactions and 19 genes.
The model file names no subsystems; reactions are grouped by the subsystem or pathway that their identifiers have in BiGG, VMH, KEGG or MetaCyc, so a group may be only a fragment of its pathway.

1. Alanyl aminopeptidase (cys-gly) (AMPTASECG), EC 3.4.13.18
   Cys-Gly + H2O => L-Cysteine + Glycine  (cytosol)
   Genes: WP_006890752.1 or WP_006891921.1 or WP_006893782.1

2. Cysteine Desulfhydrase (CYSDS), EC 4.4.1.8
   L-Cysteine + H2O => Hydrogen sulfide + Ammonium + Pyruvate  (cytosol)
   Genes: WP_006890072.1

3. Cysteine synthase (CYSS), EC 2.5.1.65
   O-Acetyl-L-serine + Hydrogen sulfide => Acetate + L-Cysteine + H+  (cytosol)
   Genes: WP_006891618.1 or WP_040580011.1

4. Cysteine desulfurase (CYSDSF)
   L-Cysteine => L-Alanine + Sulfur  (cytosol)
   Genes: WP_006893782.1

5. Sulfate adenyltransferase (SADT2), EC 2.7.7.4
   ATP + GTP + H2O + Sulfate => Adenosine 5'-phosphosulfate + GDP + Phosphate + Diphosphate  (cytosol)
   Genes: WP_006890491.1

6. Adenylyl-sulfate kinase (ADSK), EC 2.7.1.25
   Adenosine 5'-phosphosulfate + ATP => ADP + H+ + 3'-Phosphoadenylyl sulfate  (cytosol)
   Genes: WP_006892250.1 or WP_006893566.1 or WP_006893593.1

7. Phosphoadenylyl-sulfate reductase (thioredoxin) (PAPSR), EC 1.8.4.8
   3'-Phosphoadenylyl sulfate + Reduced thioredoxin => 2 H+ + Adenosine 3',5'-bisphosphate + Sulfite + Oxidized thioredoxin  (cytosol)
   Genes: WP_006891159.1 or WP_006891415.1

8. 3',5'-bisphosphate nucleotidase (BPNT), EC 3.1.3.7
   H2O + Adenosine 3',5'-bisphosphate => AMP + Phosphate  (cytosol)

9. Phosphoadenylyl-sulfate reductase (glutaredoxin) (PAPSR2), EC 1.8.4.8
   Glutaredoxin (reduced) + 3'-Phosphoadenylyl sulfate => Glutaredoxin (oxidized) + 2 H+ + Adenosine 3',5'-bisphosphate + Sulfite  (cytosol)
   Genes: WP_006890074.1 or WP_006893940.1

10. Serine O-acetyltransferase (SERAT), EC 2.3.1.30
   Acetyl-CoA + L-Serine <=> O-Acetyl-L-serine + Coenzyme A  (cytosol)
   Genes: WP_006889253.1 or WP_006891619.1 or WP_006892549.1 or WP_006893557.1

11. O-acetyl-L-serine sulfhydrylase (SLCYSS), EC 2.5.1.47
   O-Acetyl-L-serine + Thiosulfate => Acetate + S-Sulfo-L-cysteine  (cytosol)
   Genes: WP_006892842.1 or WP_040580011.1

12. S-sulfo-L-cysteine sulfite lyase (SCYSSL)
   2 Reduced glutathione + S-Sulfo-L-cysteine => L-Cysteine + Oxidized glutathione + H+ + Sulfite  (cytosol)